One subsystem of Gut microbiome atlas model msp_0549, a genome-scale metabolic model of unclassified Prevotella (metagenomic species pangenome msp_0549): 18 reactions.
The model file names no subsystems; reactions are grouped by the subsystem or pathway that their identifiers have in BiGG, VMH, KEGG or MetaCyc, so a group may be only a fragment of its pathway.

1. sn-Glycerol-3-phosphate:NAD+ 2-oxidoreductase, EC 1.1.1.8, 1.1.1.94, 1.1.1.261
   NADH + H+ + Glycerone-phosphate => NAD + Glycerol-3-phosphate  (cytosol)

2. CDPdiacylglycerol:sn-glycerol-3-phosphate 3-phosphatidyltransferase, EC 2.7.8.5
   Glycerol-3-phosphate + CDP-diacylglycerol => CMP + Phosphatidylglycerophosphate  (cytosol)

3. Phosphatidylglycerophosphate phosphohydrolase, EC 3.1.3.27
   H2O + Phosphatidylglycerophosphate => Phosphate + H+ + Phosphatidylglycerol  (cytosol)

4. Phosphatidylglycerol cholinephosphohydrolase, EC 3.1.4.3
   H2O + Phosphatidylglycerol => Glycerol-3-phosphate + 1,2-Diacyl-sn-glycerol  (cytosol)

5. cardiolipin synthase, EC 2.7.8.-
   2 Phosphatidylglycerol <=> Glycerol + Cardiolipin  (cytosol)

6. sn-Glycerol-3-phosphate:NADP+ 2-oxidoreductase, EC 1.1.1.261, 1.1.1.94
   NADPH + H+ + Glycerone-phosphate => NADP + Glycerol-3-phosphate  (cytosol)

7. sn-Glycero-3-phosphocholine glycerophosphohydrolase, EC 3.1.4.2, 3.1.4.46
   H2O + Glycerophosphocholine => Glycerol-3-phosphate + Choline  (cytosol)

8. sn-Glycero-3-phosphoethanolamine glycerophosphohydrolase, EC 3.1.4.2, 3.1.4.46
   H2O + Glycerophosphoethanolamine => Glycerol-3-phosphate + Aminoethanol  (cytosol)

9. Ethanolamine ammonia-lyase, EC 4.3.1.7
   Aminoethanol => NH3 + Acetaldehyde  (cytosol)

10. Phosphatidylcholine cholinephosphohydrolase, EC 3.1.4.3
   H2O + Lecithin => Phosphocholine + 1,2-Diacyl-sn-glycerol  (cytosol)

11. Phsophatidyl-L-serine carboxy-lyase, EC 4.1.1.65
   H+ + ps_BS => CO2 + Phosphatidylethanolamine  (cytosol)

12. Phosphatidylethanolamine cholinephosphohydrolase, EC 3.1.4.3
   H2O + H+ + Phosphatidylethanolamine => Phosphoethanolamine + 1,2-Diacyl-sn-glycerol  (cytosol)

13. S-Adenosyl-L-methionine:phosphatidylethanolamine N-methyltransferase, EC 2.1.1.17
   S-Adenosyl-L-methionine + Phosphatidylethanolamine => S-Adenosyl-homocysteine + H+ + Phosphatidyl-N-methylethanolamine  (cytosol)

14. S-Adenosyl-L-methionine:phosphatidyl-N-methylethanolamine, EC 2.1.1.71
   S-Adenosyl-homocysteine + H+ + Lecithin => S-Adenosyl-L-methionine + Phosphatidyl-N-dimethylethanolamine  (cytosol)

15. S-Adenosyl-L-methionine:phosphatidyl-N-methylethanolamine, EC 2.1.1.71
   S-Adenosyl-L-methionine + Phosphatidyl-N-methylethanolamine <=> S-Adenosyl-homocysteine + Phosphatidyl-N-dimethylethanolamine  (cytosol)

16. rxn06233, EC 1.1.1.101
   NADPH + H+ + Acylglycerone phosphate => NADP + 1-Acyl-sn-glycerol 3-phosphate  (cytosol)

17. CDPdiacylglycerol phosphatidylhydrolase, EC 3.6.1.26
   H2O + CDP-diacylglycerol => CMP + 1,2-diacyl-sn-glycerol 3-phosphate  (cytosol)

18. CTP:phosphatidate cytidyltransferase, EC 2.7.7.41
   CTP + 1,2-diacyl-sn-glycerol 3-phosphate <=> PPi + CDP-diacylglycerol  (cytosol)

Subsystem: Glycerophospholipid metabolism